Organism: Nitrobacter hamburgensis X14. Proteins placed by automatic annotation (unreviewed entries).

Sub-pathway: D-glyceraldehyde 3-phosphate and glycerone phosphate from D-glucose
Step 2 of 4: glucose-6-phosphate isomerase (EC 5.3.1.9). Genes: tal (Nham_3269, Q1QIE4)
  alpha-D-glucose 6-phosphate = beta-D-fructose 6-phosphate [RHEA:11816]
Step 4 of 4: fructose-bisphosphate aldolase (EC 4.1.2.13). Genes: Nham_3752 (Q1QGD5), Nham_3534 (Q1QHN4)
  beta-D-fructose 1,6-bisphosphate = D-glyceraldehyde 3-phosphate + dihydroxyacetone phosphate [RHEA:14729]

Sub-pathway: D-glyceraldehyde 3-phosphate from glycerone phosphate
Step 1 of 1: triose-phosphate isomerase (EC 5.3.1.1). Genes: tpiA (Nham_1736, Q1QMJ6)
  D-glyceraldehyde 3-phosphate = dihydroxyacetone phosphate [RHEA:18585]

Sub-pathway: pyruvate from D-glyceraldehyde 3-phosphate
Step 2 of 5: phosphoglycerate kinase (EC 2.7.2.3). Genes: pgk (Nham_3533, Q1QHN5)
  (2R)-3-phosphoglycerate + ATP = (2R)-3-phospho-glyceroyl phosphate + ADP [RHEA:14801]
Step 5 of 5: pyruvate kinase (EC 2.7.1.40). Genes: Nham_1218 (Q1QP01)
  pyruvate + ATP = phosphoenolpyruvate + ADP + H(+) [RHEA:18157]

Not placed at a step:
Other members. Genes: Nham_0911 (Q1QPS8)

Pathway: glycolysis (carbohydrate degradation) in Nitrobacter hamburgensis X14.
